UMP biosynthesis via de novo pathway in Shewanella frigidimarina NCIMB 400

Class: Pyrimidine metabolism. Proteins placed by automatic annotation (unreviewed entries).

Sub-pathway: (S)-dihydroorotate from bicarbonate
Step 1 of 3: carbamoyl-phosphate synthase (glutamine-hydrolyzing) (EC 6.3.5.5); glutaminase (EC 3.5.1.2). Genes: carA (Sfri_0975, Q086I7)
  hydrogencarbonate + L-glutamine + 2 ATP + H2O = carbamoyl phosphate + L-glutamate + 2 ADP + phosphate + 2 H(+) [RHEA:18633]
  L-glutamine + H2O = L-glutamate + NH4(+) [RHEA:15889]
Step 1 of 3: carbamoyl-phosphate synthase (glutamine-hydrolyzing) (EC 6.3.5.5); carbamoyl-phosphate synthase (ammonia) (EC 6.3.4.16). Genes: carB (Sfri_0976, Q086I6)
  hydrogencarbonate + L-glutamine + 2 ATP + H2O = carbamoyl phosphate + L-glutamate + 2 ADP + phosphate + 2 H(+) [RHEA:18633]
  hydrogencarbonate + NH4(+) + 2 ATP = carbamoyl phosphate + 2 ADP + phosphate + 2 H(+) [RHEA:18029]
Step 2 of 3: aspartate carbamoyltransferase (EC 2.1.3.2). Genes: Sfri_2979 (Q07YU6)
  carbamoyl phosphate + L-aspartate = N-carbamoyl-L-aspartate + phosphate + H(+) [RHEA:20013]

Sub-pathway: UMP from orotate
Step 1 of 2: orotate phosphoribosyltransferase (EC 2.4.2.10). Genes: pyrE (Sfri_3835, Q07WF4)
  orotidine 5'-phosphate + diphosphate = orotate + 5-phospho-alpha-D-ribose 1-diphosphate [RHEA:10380]
Step 2 of 2: orotidine-5'-phosphate decarboxylase (EC 4.1.1.23). Genes: pyrF (Sfri_2119, Q081V0)
  orotidine 5'-phosphate + H(+) = UMP + CO2 [RHEA:11596]
